Ligand: Cubn
Organism: Drosophila melanogaster
Protein name: Cubilin homolog

Receptors in cell-cell communication lists:
1. drl (Inactive tyrosine-protein kinase Drl): listed by FlyPhoneDB2; other; moderate rank; prediction